EMBL GEMs endosymbiont of Ridgeia piscesae, a genome-scale metabolic model of endosymbiont of Ridgeia piscesae: subsystems with one or two reactions
The model file names no subsystems; reactions are grouped by the subsystem or pathway that their identifiers have in BiGG, VMH, KEGG or MetaCyc, so a group may be only a fragment of its pathway.

Ubiquinone and other terpenoid-quinone biosynthesis
1. 2 succinyl 6 hydroxy 2 4 cyclohexadiene 1 carboxylate synthase (2S6HCCi), EC 2.2.1.9, 2.5.1.64, 4.1.1.71
   2-Oxoglutarate + H+ + Isochorismate -> 2-Succinyl-6-hydroxy-2,4-cyclohexadiene-1-carboxylate + CO2 + Pyruvate  (cytosol)
   Genes: WP_057956097.1

Benzoate degradation
1. 3-oxoadipyl-CoA thiolase (3OXCOAT), EC 2.3.1.174
   Coenzyme A + 3-Oxoadipyl-CoA -> Acetyl-CoA + Succinyl-CoA  (cytosol)
   Genes: WP_057956511.1

Tyrosine metabolism
1. 5 carboxymethyl 2 hydroxymuconate delta isomerase (5CM2HMUDI), EC 5.3.3.10
   5-Carboxymethyl-2-hydroxymuconate -> 5-Carboxy-2-oxohept-3-enedioate  (cytosol)
2. 5 carboxy 2 oxohept 3 enedioate decarboxylation (5C2O3EDDC)
   H+ + 5-Carboxy-2-oxohept-3-enedioate -> CO2 + 2-Hydroxyhepta-2-4-dienedioate  (cytosol)

Aminosugars metabolism
1. Phosphoacetylglucosamine mutase (ACGAMPM), EC 5.4.2.3
   N-Acetyl-D-glucosamine 6-phosphate <-> N-Acetyl-D-glucosamine 1-phosphate  (cytosol)

Fatty Acid Degradation
1. Acyl-CoA dehydrogenase (hexanoyl-CoA) (ACOAD2), EC 1.3.1.44
   H+ + Trans-Hex-2-enoyl-CoA + Nicotinamide adenine dinucleotide - reduced -> Hexanoyl-CoA (n-C6:0CoA) + Nicotinamide adenine dinucleotide  (cytosol)
   Genes: WP_082626856.1

Nucleotides and nucleic acids
1. Deoxycytidine kinase (ADADir), EC 2.7.1.145, 2.7.1.213, 2.7.1.74
   ATP + Deoxycytidine -> ADP + DCMP + H+  (cytosol)

Nucleotide Metabolism
1. Adenylate kinase (Inorganic triphosphate) (ADK2), EC 2.7.4.3
   AMP + Inorganic triphosphate <-> ADP + Diphosphate  (cytosol)
   Genes: WP_057955255.1
2. 5-Methylcytosine aminohydrolase (MCSNAH), EC 3.5.4.1
   H+ + H2O + 5-Methylcytosine <-> Ammonium + Thymine  (cytosol)
   Genes: WP_057957045.1

Purine synthesis
1. Adenosine kinase (ADNK3)
   Adenosine + GTP -> AMP + GDP + H+  (cytosol)
   Genes: WP_057956633.1
2. Adenosine kinase (ADNK4)
   Adenosine + DGTP -> AMP + DGDP + H+  (cytosol)
   Genes: WP_057956633.1

Coenzymes and prosthetic groups
1. 4 amino 5 hydroxymethyl 2 methylpyrimidine synthetase (AHMMPS_1)
   5-amino-1-(5-phospho-D-ribosyl)imidazole + H2O -> 4-Amino-5-hydroxymethyl-2-methylpyrimidine + Glycolaldehyde + 0.5 O2 + Phosphate  (cytosol)
   Genes: WP_057956159.1

IMP Biosynthesis
1. Phosphoribosylaminoimidazole carboxylase (AIRCr), EC 4.1.1.21
   5-amino-1-(5-phospho-D-ribosyl)imidazole + CO2 <-> 5-amino-1-(5-phospho-D-ribosyl)imidazole-4-carboxylate + H+  (cytosol)
   Genes: WP_057955506.1

Glycerolipid metabolism
1. Alcohol dehydrogenase  glycerol  NADP (ALCD19y), EC 1.1.1.72
   D-Glyceraldehyde + H+ + Nicotinamide adenine dinucleotide phosphate - reduced -> Glycerol + Nicotinamide adenine dinucleotide phosphate  (cytosol)
   Genes: WP_057955615.1
2. D-Glyceraldehyde dehydrogenase (GLYALDDr), EC 1.2.1.3
   D-Glyceraldehyde + H2O + Nicotinamide adenine dinucleotide -> (R)-Glycerate + 2 H+ + Nicotinamide adenine dinucleotide - reduced  (cytosol)
   Genes: WP_057956297.1

Redox Metabolism
1. Aldehyde dehydrogenase  formaldehyde  NAD (ALDD1), EC 1.2.1.46
   Formaldehyde + H2O + Nicotinamide adenine dinucleotide -> Formate + 2 H+ + Nicotinamide adenine dinucleotide - reduced  (cytosol)
   Genes: WP_057956297.1

Purine metabolism
1. Allantoin transport in via proton symport (ALLTNt2r)
   Allantoin [extracellular space] + H+ [extracellular space] <-> Allantoin [cytosol] + H+ [cytosol]
2. Deoxyadenosine kinase (DADNK), EC 2.7.1.76
   ATP + Deoxyadenosine -> ADP + DAMP + H+  (cytosol)

beta-Alanine metabolism
1. B alanine pyruvate aminotransferase (APATr), EC 2.6.1.18
   Beta-Alanine + Pyruvate <-> L-Alanine + Malonate semialdehyde  (cytosol)

Membrane bioenergetics
1. Menauinol oxidase  72 protons (CYTB_B3)
   4 H+ [cytosol] + 0.5 O2 [cytosol] + Menaquinol 7 [cytosol] -> H2O [cytosol] + 4 H+ [extracellular space] + Menaquinone 7 [cytosol]

Riboflavin metabolism
1. GTP cyclohydrolase II (GTPCII)
   GTP + 3 H2O -> Formate + 2 H+ + Diphosphate + 2 5 Diamino 6 hydroxy 4 5 phosphoribosylamino pyrimidine  (cytosol)
   Genes: WP_057956214.1
2. Diaminohydroxyphosphoribosylaminopyrimidine deaminase (DHPPDA)
   H+ + H2O + 2 5 Diamino 6 hydroxy 4 5 phosphoribosylamino pyrimidine -> 5-Amino-6-(5'-phosphoribosylamino)uracil + Ammonium  (cytosol)
   Genes: WP_057956594.1

Fatty acid activation
1. Fatty acid  CoA ligase  hexadecanoate (FACOAL160), EC 6.2.1.3
   ATP + Coenzyme A + Hexadecanoate (n-C16:0) -> AMP + Palmitoyl-CoA (n-C16:0CoA) + Diphosphate  (cytosol)
   Genes: WP_057956517.1 or WP_082626848.1
2. Fatty acid  CoA ligase  octadecanoate (FACOAL180), EC 6.2.1.3
   ATP + Coenzyme A + Octadecanoate (n-C18:0) -> AMP + Diphosphate + Stearoyl-CoA (n-C18:0CoA)  (cytosol)

Fatty Acid Metabolism
1. FAO10
   ATP + 9 Coenzyme A + 7 Flavin adenine dinucleotide oxidized + 8 H2O + 8 Nicotinamide adenine dinucleotide + Octadecenoate (n-C18:1) -> 9 Acetyl-CoA + AMP + 7 Flavin adenine dinucleotide reduced + 8 H+ + 8 Nicotinamide adenine dinucleotide - reduced + Diphosphate  (cytosol)

Respiratory chain
1. FRDO, EC 1.18.1.2
   Nicotinamide adenine dinucleotide phosphate + Reduced ferredoxin <-> H+ + Nicotinamide adenine dinucleotide phosphate - reduced + Oxidized ferredoxin  (cytosol)
   Genes: WP_057955767.1 and WP_057955770.1

Galactose metabolism
1. Galactose 1 phosphate uridylyltransferase (GALT), EC 2.7.7.64
   Alpha-D-Galactose 1-phosphate + H+ + UTP <-> Diphosphate + UDPgalactose  (cytosol)
   Genes: WP_057955329.1

Membrane Metabolism
1. GGLUCT2
   5 L Glutamyl L alanine -> L-Alanine + 5-Oxoproline  (cytosol)

Glyoxylate and dicarboxylate metabolism
1. Glycolate oxidase (GLYCTO1), EC 1.1.3.15
   Glycolate + O2 -> Glyoxylate + Hydrogen peroxide  (cytosol)
   Genes: WP_082626792.1 or (WP_057957120.1 and WP_057957121.1 and WP_057957122.1)
2. Glyoxylate oxidase (GLXO1)
   Glyoxylate + H2O + Nicotinamide adenine dinucleotide -> 2 H+ + Nicotinamide adenine dinucleotide - reduced + Oxalate  (cytosol)
   Genes: WP_057956297.1

Glutathione metabolism
1. Glutathione hydralase (periplasmic) (GTHRDH_syn), EC 3.4.19, 3.4.19.13
   Reduced glutathione + H2O -> Cys-Gly + L-Glutamate  (cytosol)
   Genes: WP_057955652.1
2. 5-Oxoproline amidohydrolase (ATP-hydrolysing) (ir) (OPAH), EC 3.5.2.9
   ATP + 2 H2O + 5-Oxoproline -> ADP + L-Glutamate + H+ + Phosphate  (cytosol)
   Genes: WP_057956618.1

Other Amino Acid Metabolism
1. G glutamyltransferase (GTMLT), EC 2.3.2.2
   L-Alanine + Reduced glutathione -> Cys-Gly + 5 L Glutamyl L alanine  (cytosol)
   Genes: WP_057956430.1

Butanoate metabolism
1. HCO3 equilibration reaction (HCO3E), EC 4.2.1.1
   CO2 + H2O <-> H+ + Bicarbonate  (cytosol)
   Genes: none (spontaneous)

Glycine, serine, alanine, and threonine metabolism
1. HSDx, EC 1.1.1.3
   L-Homoserine + Nicotinamide adenine dinucleotide <-> L-Aspartate 4-semialdehyde + H+ + Nicotinamide adenine dinucleotide - reduced  (cytosol)
   Genes: WP_057956713.1

Channel-type facilitator
1. Potassium transport out via proton antiport (Kt3r)
   Potassium [cytosol] + H+ [extracellular space] -> H+ [cytosol] + Potassium [extracellular space]
   Genes: WP_057957181.1 or WP_057957182.1 or WP_082626939.1

Anaplerotic Pathway
1. Lactate dehydrogenase (LACD)
   Menaquinol 8 + 2 Pyruvate + Dihydrolipoyl carrier protein LarG <-> 2 D-Lactate + Menaquinone 8 + Lipoyl carrier protein LarG  (cytosol)

Glycine, serine and threonine metabolism
1. Dihydrolipoamide dehydrogenase (LPD5)
   Nicotinamide adenine dinucleotide + Dihydrolipoyl carrier protein LarG -> H+ + Nicotinamide adenine dinucleotide - reduced + Lipoyl carrier protein LarG  (cytosol)
2. SER AL (SER_AL), EC 4.3.1.19
   L-Serine -> H+ + Pyruvate + Ammonia  (cytosol)
   Genes: WP_057956622.1

Starch and sucrose metabolism
1. Alpha glucosidase (MALT), EC 3.2.1.20
   H2O + Maltose -> 2 D-Glucose  (cytosol)
   Genes: WP_057955884.1

Fructose and mannose metabolism
1. Mannose 1 phosphate guanylyltransferase (MAN1PT), EC 2.7.7.13
   GTP + H+ + D-Mannose 1-phosphate -> GDP-D-mannose + Diphosphate  (cytosol)
   Genes: WP_057956896.1

Polyprenyl Metabolism
1. 2C-methyl-D-erythritol 2,4 cyclodiphosphate dehydratase (MECDPDH)
   2-C-methyl-D-erythritol 2,4-cyclodiphosphate + H+ -> 1-hydroxy-2-methyl-2-(E)-butenyl 4-diphosphate + H2O  (cytosol)

Inositol phosphate metabolism
1. Myo Inositol 1 phosphate synthase (MI1PS), EC 5.5.1.4
   D-Glucose 6-phosphate -> 1D-myo-Inositol 1-phosphate  (cytosol)
   Genes: WP_057956854.1

1 2 Propanediol Catabolism
1. Methylmalonate-semialdehyde dehydrogenase (propanol) (MMSAD2), EC 1.2.1.87
   Coenzyme A + Nicotinamide adenine dinucleotide + Propanal <-> H+ + Nicotinamide adenine dinucleotide - reduced + Propanoyl-CoA  (cytosol)

Other
1. Ammomnium proton dissociation (NH3c)
   H+ + Ammonia <-> Ammonium  (cytosol)
   Genes: none (spontaneous)

Biomass and maintenance functions
1. Nucleoside-triphosphatase (ATP) (NTP1), EC 3.6.4.9
   ATP + H2O -> ADP + H+ + Phosphate  (cytosol)
   Genes: WP_057954964.1 or WP_057956542.1 or WP_057956928.1
2. ATP maintenance requirement (ATPM), EC 3.6.1.15, 3.6.1.3, 3.6.1.5
   ATP + H2O -> ADP + H+ + Phosphate  (cytosol)
   Genes: none (spontaneous)

Nitrite metabolism
1. NTRARz
   Nitrate + Reduced thioredoxin -> H2O + Nitrite + Oxidized thioredoxin  (cytosol)
   Genes: WP_057955811.1

Gluconeogenesis
1. Pyruvate dehydrogenase (lipoamide) (PDHa), EC 1.2.4.1
   H+ + Pyruvate + Lipoamide -> CO2 + S-Acetyldihydrolipoamide  (cytosol)
   Genes: WP_057955219.1
2. Pyruvate dehydrogenase (dihydrolipoamide) reversible (PDHbr), EC 2.3.1.12
   Coenzyme A + S-Acetyldihydrolipoamide <-> Acetyl-CoA + Dihydrolipoamide  (cytosol)
   Genes: WP_057955218.1

Central Metabolism
1. Pyruvate synthase (POR)
   Coenzyme A + Pyruvate + Ferredoxin (oxidized form 4:2) -> Acetyl-CoA + CO2 + H+ + Ferredoxin (reduced form 4:2)  (cytosol)
   Genes: WP_057955349.1
2. Pyruvate,phosphate dikinase. (PPDK), EC 2.7.9.1
   ATP + Phosphate + Pyruvate -> AMP + H+ + Phosphoenolpyruvate + Diphosphate  (cytosol)
   Genes: WP_057956315.1

Respiration
1. Polyphosphate kinase (PPK2r)
   ATP + Diphosphate -> ADP + Inorganic triphosphate  (cytosol)
   Genes: WP_039959901.1
2. Polyphosphate kinase (PPKr)
   ATP + Phosphate -> ADP + Diphosphate  (cytosol)
   Genes: WP_039959901.1

Putative Transporters
1. 3-phenylpropionate transport via proton symport, reversible (PPPNt2r)
   H+ [extracellular space] + Phenylpropanoate [extracellular space] <-> H+ [cytosol] + Phenylpropanoate [cytosol]
   Genes: WP_057955568.1

Pentose and glucuronate interconversions
1. RBK Dr (RBK_Dr), EC 2.7.1.16, 2.7.1.47
   ATP + D-Ribulose -> ADP + H+ + D-Ribulose 5-phosphate  (cytosol)

Glycogen and sucrose metabolism
1. Sucrose phosphate synthase (SPS), EC 2.4.1.14
   D-Fructose 6-phosphate + UDPglucose -> H+ + Sucrose 6-phosphate + UDP  (cytosol)
   Genes: WP_057955139.1
2. Sucrose-phosphate phosphatase (SPP), EC 3.1.3.24
   H2O + Sucrose 6-phosphate -> Phosphate + Sucrose  (cytosol)
   Genes: WP_057955138.1

Alanine, aspartate and glutamate metabolism
1. Serine-pyruvate aminotransferase (SPTc), EC 2.6.1.51
   Pyruvate + L-Serine <-> L-Alanine + Hydroxypyruvate  (cytosol)
   Genes: WP_057957142.1

Oxidoreduction of electron transfer metabolites
1. Succinyl-coA reductase (NADPH) (SSCOARy), EC 1.2.1.76
   H+ + Nicotinamide adenine dinucleotide phosphate - reduced + Succinyl-CoA <-> Coenzyme A + Nicotinamide adenine dinucleotide phosphate + Succinic semialdehyde  (cytosol)
   Genes: WP_057956297.1

SUCC transport
1. Succinate transport via ABC system (SUCCabc)
   ATP [cytosol] + H2O [cytosol] + Succinate [extracellular space] -> ADP [cytosol] + H+ [cytosol] + Phosphate [cytosol] + Succinate [cytosol]
   Genes: WP_057956554.1

Cofactor and Prosthetic Group Metabolism
1. Hydrogen peroxide reductase (thioredoxin) (THIORDXi), EC 1.11.1.16
   Hydrogen peroxide + Reduced thioredoxin -> 2 H2O + Oxidized thioredoxin  (cytosol)
   Genes: (WP_006474896.1 and WP_057956463.1) or (WP_057955541.1 and WP_057956463.1) or (WP_057956010.1 and WP_057956463.1)

Tryptophan metabolism
1. Tryptophan transaminase (TRPTA), EC 2.6.1.27
   2-Oxoglutarate + L-Tryptophan <-> L-Glutamate + Indolepyruvate  (cytosol)
   Genes: WP_082626787.1

Sulfur metabolism
1. Thiosulfate Reductase (TSULR3e), EC 2.8.1.3
   2 Reduced glutathione + Thiosulfate <-> Oxidized glutathione + Hydrogen sulfide + Sulfite  (cytosol)

Aromatic Compounds Degradation, Toluene Pathway
1. Toluene monooxygenase  pWW0 (XMO), EC 1.14.13, 1.14.13.
   H+ + Nicotinamide adenine dinucleotide - reduced + O2 + Toluene -> H2O + Nicotinamide adenine dinucleotide + Benzyl alcohol  (cytosol)

Xylan Metabolism
1. Xylanase (endo-acting) (extracellular) (XYL2e)
   H2O + Xylan (12 backbone units, 3 glcur side chain) -> Xylan (4 backbone units, 1 glcur side chain) + Xylan (8 backbone units, 2 glcur side chain)  (extracellular space)
   Genes: WP_057957256.1
2. Xylanase (endo-acting) (extracellular) (XYLe)
   H2O + Xylan (8 backbone units, 2 glcur side chain) -> 2 Xylan (4 backbone units, 1 glcur side chain)  (extracellular space)
   Genes: WP_057957256.1